Estrogen biosynthesis in Maylandia zebra

Class: Steroid biosynthesis. Proteins placed by automatic annotation (unreviewed entries).

Member: 17beta-estradiol 17-dehydrogenase (EC 1.1.1.62). Genes: ENSMZEG00005022668.1 (A0A3P9D8H0)
  17beta-estradiol + NADP(+) = estrone + NADPH + H(+) [RHEA:24616]
  17beta-estradiol + NAD(+) = estrone + NADH + H(+) [RHEA:24612]
